RNA biosynthesis > transcriptional regulation > WRKY transcription factor activity > transcription factor (WRKY)
Aegilops tauschii, MapMan bin assignment (PLAZA 5.0)

Identifier: 15.5.22.1
Parent bin: RNA biosynthesis > transcriptional regulation > WRKY transcription factor activity

Genes assigned to this bin (90):
AET1Gv20300200 AET1Gv20510000 AET1Gv20709800 AET1Gv20717200 AET1Gv20717600 AET1Gv20717800 AET1Gv20717900 AET1Gv20831500 AET1Gv20866400 AET1Gv20866800 AET1Gv20957500 AET1Gv20977100 AET1Gv20977700 AET1Gv20999800 AET1Gv21002200 AET2Gv20021700 AET2Gv20070600 AET2Gv20087000 AET2Gv20211300 AET2Gv20211400 AET2Gv20334900 AET2Gv20379300 AET2Gv20398400 AET2Gv20588900 AET2Gv20607400
AET2Gv20750900 AET2Gv20957400 AET2Gv20979900 AET2Gv21079000 AET3Gv20057800 AET3Gv20058200 AET3Gv20244700 AET3Gv20244800 AET3Gv20255300 AET3Gv20386000 AET3Gv20520200 AET3Gv20554200 AET3Gv20556700 AET3Gv20581300 AET3Gv20590700 AET3Gv20605500 AET3Gv20671200 AET3Gv20684200 AET3Gv20776400 AET3Gv20776500 AET3Gv20777400 AET3Gv20777500 AET3Gv20777800 AET3Gv20784500 AET3Gv20811000
AET3Gv21234700 AET4Gv20024800 AET4Gv20143100 AET4Gv20257000 AET4Gv20320500 AET4Gv20401100 AET4Gv20451900 AET4Gv20464700 AET5Gv20173900 AET5Gv20177400 AET5Gv20275100 AET5Gv20379300 AET5Gv20379400 AET5Gv20379500 AET5Gv20398700 AET5Gv20460100 AET5Gv20544500 AET5Gv20544800 AET5Gv20607100 AET5Gv20793000 AET5Gv20873700 AET5Gv20889700 AET5Gv20915600 AET5Gv21027100 AET5Gv21211100
AET5Gv21211200 AET5Gv21224700 AET6Gv20377400 AET6Gv20630900 AET6Gv20681900 AET6Gv20804100 AET7Gv20253000 AET7Gv20253100 AET7Gv20288900 AET7Gv20592300 AET7Gv20714300 AET7Gv20840800 AET7Gv20860400 AET7Gv21246600 AET7Gv21247000
